Organism: Fragaria vesca
Source: MapMan bin assignment (PLAZA 5.0)

Carbamoyl phosphate synthetase heterodimer (3):
FvH4_5g29030, FvH4_3g43670, FvH4_1g25660

Ornithine carbamoyltransferase (1):
FvH4_2g39540

Argininosuccinate synthetase (4):
FvH4_5g06980, FvH4_5g07910, FvH4_5g30030, FvH4_5g06920

Argininosuccinate lyase (1):
FvH4_5g34710

MapMan bin: Amino acid metabolism > biosynthesis > glutamate family > glutamate-derived amino acids > arginine
Identifier: 4.1.1.1.2
Parent bin: Amino acid metabolism > biosynthesis > glutamate family > glutamate-derived amino acids
Child terms with annotated genes: Amino acid metabolism > biosynthesis > glutamate family > glutamate-derived amino acids > arginine > carbamoyl phosphate synthetase heterodimer (3); Amino acid metabolism > biosynthesis > glutamate family > glutamate-derived amino acids > arginine > ornithine carbamoyltransferase (1); Amino acid metabolism > biosynthesis > glutamate family > glutamate-derived amino acids > arginine > argininosuccinate synthetase (4); Amino acid metabolism > biosynthesis > glutamate family > glutamate-derived amino acids > arginine > argininosuccinate lyase (1)
